Organism: Sinorhizobium sojae CCBAU 05684. Proteins placed by automatic annotation (unreviewed entries).

Member: molybdopterin synthase (EC 2.8.1.12). Genes: SJ05684_c08120 (A0A249P925)
  2 [molybdopterin-synthase sulfur-carrier protein]-C-terminal-Gly-aminoethanethioate + cyclic pyranopterin phosphate + H2O = molybdopterin + 2 [molybdopterin-synthase sulfur-carrier protein]-C-terminal Gly-Gly + 2 H(+) [RHEA:26333]
Member: molybdopterin molybdotransferase (EC 2.10.1.1). Genes: SJ05684_c14530 (A0A249PAD7)
  adenylyl-molybdopterin + molybdate = Mo-molybdopterin + AMP + H(+) [RHEA:35047]
Member: GTP 3',8-cyclase (EC 4.1.99.22). Genes: moaA (SJ05684_c17860, A0A249PBC9)
  GTP + AH2 + S-adenosyl-L-methionine = (8S)-3',8-cyclo-7,8-dihydroguanosine 5'-triphosphate + 5'-deoxyadenosine + L-methionine + A + H(+) [RHEA:49576]
Member: cyclic pyranopterin monophosphate synthase (EC 4.6.1.17). Genes: moaC (SJ05684_c14540, A0A249PAH2)
  (8S)-3',8-cyclo-7,8-dihydroguanosine 5'-triphosphate = cyclic pyranopterin phosphate + diphosphate [RHEA:49580]
Other members. Genes: SJ05684_c04410 (A0A249P873)

Pathway: molybdopterin biosynthesis (cofactor biosynthesis) in Sinorhizobium sojae CCBAU 05684.
